S-adenosyl-L-methionine biosynthesis in Shewanella fodinae

Class: Amino-acid biosynthesis. Proteins placed by automatic annotation (unreviewed entries).

Sub-pathway: S-adenosyl-L-methionine from L-methionine
Step 1 of 1: methionine adenosyltransferase (EC 2.5.1.6). Genes: metK (EDC91_12451, A0A4R2F731)
  L-methionine + ATP + H2O = S-adenosyl-L-methionine + phosphate + diphosphate [RHEA:21080]
